Organism: Sorghum bicolor
Source: MapMan bin assignment (PLAZA 5.0)

Genes assigned to this bin (1):
- LOC8085582 (peroxisome biogenesis protein 7)

MapMan bin: Protein translocation > peroxisome > importomer translocation system > cargo-receptor system > component Pex7
Identifier: 23.4.1.1.2
Parent bin: Protein translocation > peroxisome > importomer translocation system > cargo-receptor system
